Organism: Christensenella minuta DSM 22607, genome GCF_003628755.1 (Clostridia); 2 of 33 orthologous groups of one pathway present.

- Rpl7Ae, Ribosomal protein L7Ae (RNA K-turn-binding protein) (COG1358): B1H56_RS03415 (WP_066518981.1, 111 aa), B1H56_RS06765 (WP_066523484.1, 82 aa)
- RPL14A, Ribosomal protein L14E/L6E/L27E (COG2163): B1H56_RS10130 (WP_242861992.1, 94 aa)
Not found in this genome: RPP1A (COG2058), RPL13 (COG4352), RPL15A (COG1632), RPL18A (COG1727), RPL19A (COG2147), RPL20A (COG2157), RPL21A (COG2139), RPL24A (COG2075), RPL30E (COG1911), RPL31A (COG2097), Rpl32e (COG1717), RPL34A (COG2174), Rpl35A (COG2451), RPL43A (COG1997), RPL37A (COG2126), RPL39 (COG2167), RPL40A (COG1552), RPL42A (COG1631), RPS3A (COG1890), RPS4A (COG1471), RPS6A (COG2125), RPS8A (COG2007), RPS17A (COG1383), RPS19A (COG2238), RPS24A (COG2004), RPS25 (COG4901), RPS26B (COG4830), RPS27ae (COG1998), RPS27A (COG2051), RPS28A (COG2053), RPS30 (COG4919)

Pathway or system: Archaeal ribosomal proteins.
